# Cysteine and methionine metabolism - Psychrobacillus sp. AK 1817
KEGG pathway psyh00270
Organism: Psychrobacillus sp. AK 1817 (Prokaryotes > Bacteria > Bacilli > Psychrobacillus)
Derived from the reference map by orthology, which does not show that the pathway is active here.
Class: Metabolism > Amino acid metabolism

## Cysteine biosynthesis, methionine => cysteine (module M00609, complete in this genome)
1. L-Methionine => S-Adenosyl-L-methionine. Orthophosphate + Diphosphate + S-Adenosyl-L-methionine <=> ATP + L-Methionine + H2O (R00177, EC 2.5.1.6). Catalysed by S-adenosylmethionine synthetase: D0S48_19185.
2. S-Adenosyl-L-methionine <=> S-Adenosyl-L-homocysteine (R10404, EC 2.1.1.-). Catalysed by putative AdoMet-dependent methyltransferase: D0S48_17705.
3. S-Adenosyl-L-homocysteine => S-Ribosyl-L-homocysteine. S-Adenosyl-L-homocysteine + H2O <=> S-Ribosyl-L-homocysteine + Adenine (R00194, EC 3.2.2.9). Catalysed by adenosylhomocysteine nucleosidase: mtnN (D0S48_00570).
4. S-Ribosyl-L-homocysteine => L-Homocysteine. S-Ribosyl-L-homocysteine <=> (S)-4,5-Dihydroxypentane-2,3-dione + L-Homocysteine (R01291, EC 4.4.1.21). Catalysed by S-ribosylhomocysteine lyase: D0S48_17710.
5. L-Homocysteine => L-Cystathionine. O-Acetyl-L-serine + L-Homocysteine <=> L-Cystathionine + Acetate (R10305, EC 2.5.1.134). Catalysed by cystathionine beta-synthase (O-acetyl-L-serine): D0S48_17715.
6. L-Cystathionine <=> L-Cysteine. L-Cystathionine + H2O <=> L-Cysteine + Ammonia + 2-Oxobutanoate (R01001, EC 4.4.1.1). Catalysed by cystathionine gamma-lyase / homocysteine desulfhydrase: D0S48_17720.

## Cysteine biosynthesis, serine => cysteine (module M00021, complete in this genome)
1. L-Serine <=> O-Acetyl-L-serine. L-Serine + Acetyl-CoA <=> O-Acetyl-L-serine + CoA (R00586, EC 2.3.1.30). Catalysed by serine O-acetyltransferase: cysE (D0S48_13035).
2. O-Acetyl-L-serine + Hydrogen sulfide => L-Cysteine. O-Acetyl-L-serine + Hydrogen sulfide <=> L-Cysteine + Acetate (R00897, EC 2.5.1.47). Catalysed by cysteine synthase: cysK (D0S48_11900).

## Methionine biosynthesis, aspartate => homoserine => methionine (module M00017, partly present)
1. L-Aspartate => 4-Phospho-L-aspartate. ATP + L-Aspartate <=> ADP + 4-Phospho-L-aspartate (R00480, EC 2.7.2.4). Catalysed by aspartate kinase: D0S48_06125, D0S48_16795, D0S48_20215.
2. 4-Phospho-L-aspartate => L-Aspartate 4-semialdehyde. L-Aspartate 4-semialdehyde + Orthophosphate + NADP+ <=> 4-Phospho-L-aspartate + NADPH + H+ (R02291, EC 1.2.1.11). Catalysed by aspartate-semialdehyde dehydrogenase: D0S48_05210.
3. L-Aspartate 4-semialdehyde <=> L-Homoserine. L-Homoserine + NAD+ <=> L-Aspartate 4-semialdehyde + NADH + H+ (R01773, EC 1.1.1.3). Catalysed by homoserine dehydrogenase: D0S48_11300. Alternatively: L-Homoserine + NADP+ <=> L-Aspartate 4-semialdehyde + NADPH + H+ (R01775, EC 1.1.1.3). Catalysed by homoserine dehydrogenase: D0S48_11300.
4. L-Homoserine <=> O-Succinyl-L-homoserine. Succinyl-CoA + L-Homoserine <=> CoA + O-Succinyl-L-homoserine (R01777, EC 2.3.1.46). Catalysed by homoserine O-succinyltransferase/O-acetyltransferase: D0S48_02825.
5. O-Succinyl-L-homoserine => L-Cystathionine. O-Succinyl-L-homoserine + L-Cysteine <=> L-Cystathionine + Succinate (R03260, EC 2.5.1.48). Catalysed by cystathionine gamma-synthase: D0S48_09820.
6. From the product of step 3: L-Homoserine => O-Phospho-L-homoserine. ATP + L-Homoserine <=> ADP + O-Phospho-L-homoserine (R01771, EC 2.7.1.39). Catalysed by homoserine kinase: D0S48_14885.
7. O-Phospho-L-homoserine => L-Cystathionine. Reaction R13363. No gene is listed for this step.
8. L-Cystathionine => L-Homocysteine. L-Cystathionine + H2O <=> L-Homocysteine + Ammonia + Pyruvate (R01286, EC 4.4.1.13). Catalysed by cysteine-S-conjugate beta-lyase: metC (D0S48_09825); cysteine-S-conjugate beta-lyase: D0S48_18910.
9. L-Homocysteine => L-Methionine. Reaction R00946 or R04405. No gene is listed for this step.

## Further reactions
* S-Adenosyl-L-methionine => S-Adenosylmethioninamine. S-Adenosyl-L-methionine + H+ <=> S-Adenosylmethioninamine + CO2 (R00178, EC 4.1.1.50). Catalysed by S-adenosylmethionine decarboxylase: speD (D0S48_02820), D0S48_19955.
* S-Adenosylmethioninamine => 5'-Methylthioadenosine. S-Adenosylmethioninamine + Putrescine <=> 5'-Methylthioadenosine + Spermidine (R01920, EC 2.5.1.16). Catalysed by spermidine synthase: speE (D0S48_09220).
* 5'-Methylthioadenosine => 5-Methylthio-D-ribose. 5'-Methylthioadenosine + H2O <=> Adenine + 5-Methylthio-D-ribose (R01401, EC 3.2.2.9). Catalysed by adenosylhomocysteine nucleosidase: mtnN.
* 5'-Methylthioadenosine => S-Methyl-5-thio-D-ribose 1-phosphate. 5'-Methylthioadenosine + Orthophosphate <=> Adenine + S-Methyl-5-thio-D-ribose 1-phosphate (R01402, EC 2.4.2.28). Catalysed by purine-nucleoside/S-methyl-5'-thioadenosine phosphorylase / adenosine deaminase: pgeF (D0S48_12630).
* 4-Methylthio-2-oxobutanoic acid <=> L-Methionine. L-Glutamine + 4-Methylthio-2-oxobutanoic acid <=> 2-Oxoglutaramate + L-Methionine (R12507, EC 2.6.1.117). Catalysed by L-glutamine---4-(methylsulfanyl)-2-oxobutanoate aminotransferase: D0S48_03260.
* S-Adenosyl-L-methionine => S-Adenosyl-L-homocysteine. S-Adenosyl-L-methionine + DNA cytosine <=> S-Adenosyl-L-homocysteine + 5-Methylcytosine in DNA (R04858, EC 2.1.1.37). Catalysed by DNA (cytosine-5)-methyltransferase 1: D0S48_13600.
* L-Methionine => Methanethiol. L-Methionine + H2O <=> Methanethiol + Ammonia + 2-Oxobutanoate (R00654, EC 4.4.1.11). Catalysed by methionine-gamma-lyase: D0S48_19700.
* Methanethiol => L-Methionine. O-Acetyl-L-homoserine + Methanethiol <=> L-Methionine + Acetate (R00651, EC 2.5.1.49). Catalysed by O-acetylhomoserine (thiol)-lyase: D0S48_11305.
* L-Homoserine => O-Acetyl-L-homoserine. Acetyl-CoA + L-Homoserine <=> CoA + O-Acetyl-L-homoserine (R01776, EC 2.3.1.31). Catalysed by homoserine O-succinyltransferase/O-acetyltransferase: D0S48_02825.
* O-Acetyl-L-homoserine => L-Homocysteine. O-Acetyl-L-homoserine + Hydrogen sulfide <=> L-Homocysteine + Acetate (R01287, EC 2.5.1.49). Catalysed by O-acetylhomoserine (thiol)-lyase: D0S48_11305.
* O-Acetyl-L-homoserine => L-Homocysteine. O-Acetyl-L-homoserine + Thiosulfate + Thioredoxin + H+ <=> L-Homocysteine + Sulfite + Thioredoxin disulfide + Acetate (R02026). Catalysed by cystathionine gamma-synthase: D0S48_09820; O-acetylhomoserine (thiol)-lyase: D0S48_11305.
* O-Acetyl-L-homoserine => L-Cystathionine. O-Acetyl-L-homoserine + L-Cysteine <=> L-Cystathionine + Acetate (R03217, EC 2.5.1.48). Catalysed by cystathionine gamma-synthase: D0S48_09820.
* O-Succinyl-L-homoserine => 2-Oxobutanoate. O-Succinyl-L-homoserine + H2O <=> 2-Oxobutanoate + Succinate + Ammonia (R00999, EC 2.5.1.48). Catalysed by cystathionine gamma-synthase: D0S48_09820.
* 2-Oxobutanoate <=> (S)-2-Aminobutanoate. (S)-2-Aminobutanoate + 2-Oxoglutarate <=> 2-Oxobutanoate + L-Glutamate (R10991, EC 2.6.1.42). Catalysed by branched-chain amino acid aminotransferase: D0S48_07530.
* O-Succinyl-L-homoserine => L-Homocysteine. O-Succinyl-L-homoserine + Hydrogen sulfide <=> L-Homocysteine + Succinate (R01288, EC 2.5.1.48). Catalysed by cystathionine gamma-synthase: D0S48_09820.
* L-Cysteine <=> Pyruvate. L-Cysteine + H2O <=> Hydrogen sulfide + Pyruvate + Ammonia (R00782, EC 4.4.1.1, 4.4.1.13). Catalysed by cysteine-S-conjugate beta-lyase: metC; cysteine-S-conjugate beta-lyase: D0S48_18910; cystathionine gamma-lyase / homocysteine desulfhydrase: D0S48_17720.
* Mercaptopyruvate => Pyruvate. Mercaptopyruvate + Thioredoxin <=> Hydrogen sulfide + Pyruvate + Thioredoxin disulfide (R03105, EC 2.8.1.2). Catalysed by thiosulfate/3-mercaptopyruvate sulfurtransferase: D0S48_03415.
* L-Cystine => Thiocysteine. L-Cystine + H2O <=> Pyruvate + Ammonia + Thiocysteine (R02408, EC 4.4.1.1, 4.4.1.13). Catalysed by cysteine-S-conjugate beta-lyase: metC; cysteine-S-conjugate beta-lyase: D0S48_18910; cystathionine gamma-lyase / homocysteine desulfhydrase: D0S48_17720.
* L-Serine => Dehydroalanine. L-Serine <=> Dehydroalanine + H2O (R00590, EC 4.3.1.17). Catalysed by L-serine dehydratase: sdaAA (D0S48_05660), sdaAB (D0S48_05665).
* 3-Phosphonooxypyruvate <=> 3-Phospho-D-glycerate. 3-Phospho-D-glycerate + NAD+ <=> 3-Phosphonooxypyruvate + NADH + H+ (R01513, EC 1.1.1.95). Catalysed by D-3-phosphoglycerate dehydrogenase / 2-oxoglutarate reductase: D0S48_16805.
* O-Phospho-L-serine => L-Cysteine. O-Phospho-L-serine + Hydrogen sulfide <=> L-Cysteine + Orthophosphate (R07274, EC 2.5.1.47). Catalysed by cysteine synthase: cysK.
* L-Methionine S-oxide => L-Methionine. L-Methionine + Thioredoxin disulfide + H2O <=> L-Methionine S-oxide + Thioredoxin (R02025, EC 1.8.4.14). Catalysed by L-methionine (R)-S-oxide reductase: D0S48_19705.
* (2R)-3-Sulfolactate <=> 3-Sulfopyruvate. (2R)-3-Sulfolactate + NAD+ <=> 3-Sulfopyruvate + NADH + H+ (R07136, EC 1.1.1.37). Catalysed by malate dehydrogenase: mdh (D0S48_19875).

## Modules complete in this genome
* Cysteine biosynthesis, serine => cysteine (M00021)
* Cysteine biosynthesis, methionine => cysteine (M00609)
